Biotin biosynthesis in Neisseria weixii

Class: Cofactor biosynthesis. Proteins placed by automatic annotation (unreviewed entries).

Sub-pathway: 7,8-diaminononanoate from 8-amino-7-oxononanoate (SAM route)
Step 1 of 1: adenosylmethionine--8-amino-7-oxononanoate transaminase (EC 2.6.1.62). Genes: bioA (EGK74_00465, A0A3N4N411)
  (8S)-8-amino-7-oxononanoate + S-adenosyl-L-methionine = S-adenosyl-4-methylsulfanyl-2-oxobutanoate + (7R,8S)-7,8-diammoniononanoate [RHEA:16861]

Sub-pathway: biotin from 7,8-diaminononanoate
Step 1 of 2: dethiobiotin synthase (EC 6.3.3.3). Genes: bioD (EGK74_00485, A0A3N4N679)
  (7R,8S)-7,8-diammoniononanoate + CO2 + ATP = (4R,5S)-dethiobiotin + ADP + phosphate + 3 H(+) [RHEA:15805]
  (7R,8S)-8-amino-7-(carboxyamino)nonanoate + ATP = (4R,5S)-dethiobiotin + ADP + phosphate + H(+) [RHEA:63684]
Step 2 of 2: biotin synthase (EC 2.8.1.6). Genes: bioB (EGK74_01420, A0A3N4NE62)
  (4R,5S)-dethiobiotin + (sulfur carrier)-SH + 2 reduced [2Fe-2S]-[ferredoxin] + 2 S-adenosyl-L-methionine = (sulfur carrier)-H + biotin + 2 5'-deoxyadenosine + 2 L-methionine + 2 oxidized [2Fe-2S]-[ferredoxin] [RHEA:22060]

Not placed at a step:
Member: malonyl-[acyl-carrier protein] O-methyltransferase (EC 2.1.1.197). Genes: bioC (EGK74_00480, A0A3N4N3K4)
  malonyl-[ACP] + S-adenosyl-L-methionine = malonyl-[ACP] methyl ester + S-adenosyl-L-homocysteine [RHEA:17105]
